Treponema pallidum subsp. pallidum CW88

Carbohydrate-active enzymes of this genome, by CAZy family (locus or protein name [GenBank protein]).
Taxonomy ID: 161
Lineage: cellular organisms; Bacteria; Pseudomonadati; Spirochaetota; Spirochaetia; Treponematales; Treponemataceae; Treponema; Treponema pallidum
Glycoside Hydrolases (GH) in 5 proteins; GlycosylTransferases (GT) in 5 proteins; Carbohydrate-Binding Modules (CBM) in 6 proteins

GH23
  TPACW88_0043 [QCQ02162.1]
  TPACW88_0623 [QCQ02699.1]
GH57
  TPACW88_0147 [QCQ02262.1]
  TPACW88_0358 [QCQ02451.1]
GH63
  TPACW88_0931 [QCQ02990.1]
GT26
  TPACW88_0275 (WecG) [QCQ02381.1]
GT28
  TPACW88_0523 (MurG) [QCQ02606.1]
GT51
  TPACW88_0705 (MrcA) [QCQ02775.1]
GT119
  TPACW88_0501 (RodA) [QCQ02586.1]
  TPACW88_0387 (FtsW) [QCQ02477.1]
CBM50
  TPACW88_0155 [QCQ02270.1]
  TPACW88_0259 [QCQ02366.1]
  TPACW88_0706 [QCQ02776.1]
  TPACW88_0042 [QCQ02161.1]
CBM50+CBM50
  TPACW88_0444 [QCQ02533.1]
  TPACW88_0864 [QCQ02927.1]